Organism: Exiguobacterium sibiricum 255-15, genome GCF_000019905.1 (Bacilli); 10 of 16 orthologous groups of one pathway present.

- GltA, Citrate synthase (COG0372; EC 2.3.3.16): EXIG_RS11275 (WP_012371078.1, 370 aa)
- AcnA, Aconitase A (COG1048; EC 4.2.1.3): EXIG_RS06030 (WP_012370043.1, 907 aa)
- Icd, Isocitrate dehydrogenase (COG0538; EC 1.1.1.42): EXIG_RS11270 (WP_012371077.1, 424 aa)
- SucA, 2-oxoglutarate dehydrogenase complex, dehydrogenase (E1) component (COG0567; EC 1.2.4.2): EXIG_RS08770 (WP_012370577.1, 953 aa)
- SucD, Succinyl-CoA synthetase, alpha subunit (COG0074; EC 6.2.1.5): EXIG_RS09700 (WP_012370760.1, 304 aa)
- SucC, Succinyl-CoA synthetase, beta subunit (COG0045; EC 6.2.1.5): EXIG_RS09705 (WP_012370761.1, 386 aa)
- SdhA, Succinate dehydrogenase, flavoprotein subunit (COG1053; EC 1.3.5.1): EXIG_RS11015 (WP_012371026.1, 587 aa)
- SdhB/FrdB, Succinate dehydrogenase, Fe-S protein subunit (COG0479; EC 1.3.5.1): EXIG_RS11010 (WP_012371025.1, 268 aa)
- FumC, Fumarase hydratase, class II (COG0114; EC 4.2.1.2): EXIG_RS08970 (WP_012370614.1, 464 aa)
- Mdh, Malate dehydrogenase (COG0039; EC 1.1.1.37): EXIG_RS04685 (WP_012369774.1, 317 aa), EXIG_RS11265 (WP_012371076.1, 310 aa)
Not found in this genome: AcnB (COG1049), IcdM (COG2838), LeuB (COG0473), TtdA (COG1951), FumA (COG1838), AllD (COG2055)

Pathway or system: TCA cycle.
